Organism: [Haemophilus] ducreyi 35000HP. Proteins placed by automatic annotation (unreviewed entries).

Sub-pathway: glutaryl-CoA from L-lysine
Step 6 of 6: dihydrolipoyllysine-residue succinyltransferase (EC 2.3.1.61). Genes: sucB (HD_1334, Q7VLT1)
  N(6)-[(R)-dihydrolipoyl]-L-lysyl-[protein] + succinyl-CoA = N(6)-[(R)-S(8)-succinyldihydrolipoyl]-L-lysyl-[protein] + CoA [RHEA:15213]

Pathway: L-lysine degradation via saccharopine pathway (amino-acid degradation) in [Haemophilus] ducreyi 35000HP.
